Clusters of the STRING functional association network
Organism: Carnobacterium divergens

Mixed, incl. MerR-type HTH domain, and Sigma-70 region 3: SBO16432.1, SBO17255.1, sigA, sigA-2, SBO18097.1, SBO18098.1, SBO18099.1, nrdR, coaE, mutM, sftA, ytpR, SBO18115.1, ytoP, SBO18563.1
Sigma-70 region 3, and MerR-type HTH domain: SBO16432.1, SBO17255.1, sigA, sigA-2, SBO18563.1
Mixed, incl. Zinc-finger, and FtsK domain: nrdR, coaE, mutM, sftA, ytpR, SBO18115.1, ytoP
Mixed, incl. Chromosome partition, and Chromosome condensation: smc, scpA, spcB, rluB, cmk, engA
Mixed, incl. L-serine ammonia-lyase activity, and DegV: yviA, gloA, yloU, yloV, sdaAB, sdaAA, recG, plsX, rnc, yxeH-2, ylxM, SBO17740.1
L-serine ammonia-lyase activity, and Nickel: gloA, sdaAB, sdaAA, recG, plsX
Mixed, incl. Serine-type endopeptidase activity, and Peptidase complex: SBO17741.1, SBO17742.1, msrA-2, SBO17744.1, ctpA, sipV, sipS, rbgA, rnhB, trmFO, codV, clpQ, clpY, codY, SBO17758.1, tmcAL, yccK, rsfS, yqeK, nadD, yqeI, yqeH, yqeG, lepB, yqhL, SBO18263.1, SBO18265.1, gluP, folN
Mixed, incl. Signal peptidase, peptidase S26 , and Peptidase complex: SBO17741.1, SBO17742.1, msrA-2, SBO17744.1, ctpA, sipV, sipS, rbgA, rnhB, trmFO, codV, clpQ, clpY, codY, SBO17758.1, lepB
Mixed, incl. Signal peptidase, peptidase S26 , and PDZ domain 6: SBO17741.1, SBO17742.1, msrA-2, SBO17744.1, ctpA, sipV, sipS, rbgA, rnhB, lepB
Signal peptidase, peptidase S26 , and Ribonuclease HII: sipV, sipS, rbgA, rnhB, lepB
Mixed, incl. PDZ domain 6, and SGNH hydrolase-type esterase domain: SBO17741.1, SBO17742.1, msrA-2, SBO17744.1, ctpA
Peptidase complex, and DNA integration: trmFO, codV, clpQ, clpY, codY
Mixed, incl. NAD biosynthetic process, and Ribosome assembly: tmcAL, yccK, rsfS, yqeK, nadD, yqeI, yqeH, yqeG, yqhL, SBO18263.1, SBO18265.1, gluP, folN
NAD biosynthetic process, and Ribosome assembly: rsfS, yqeK, nadD, yqeI, yqeH
Ribosome: rpmH, rpsF, rpsR, rplI, hpf, prfB, smpB, rpsNB, tufA, rpmG, rplK, rplA, rplL, rpsL, rpsG, fusA, tufA-2, rpsJ, rplC, rplD, rplW, rplB, rpsS, rplV, rpsC, rplP, rpmC, rpsQ, rplNA, rplX, rplE, rpsH, rplF, rplR, rpsE, rpmD, rplO, rpsM, rpsK, rplQ, rplM, rpsI, rpmEB, rplU, rpmA, rpsT, rpsO, rpmB, rpsP, rplS, rpfA, rpsU, lepA, rpsB, rplT, rpmI, rpsD, rpmGA, efp
Mixed, incl. Cyclo-ligase activity, and Rhodanese-like domain: yqhL, SBO18263.1, SBO18265.1, gluP, folN
Mixed, incl. Isoprene biosynthesis, and rRNA processing: cggR, radA, yacL, ispD, ispF, cysE, cysS, mrnC, rlmB, yacP, SBO17042.1, SBO17043.1, SBO17044.1, pepF, purR, ispE, veg, SBO18498.1, ksgA, rnmV, yabD, SBO18503.1
Mixed, incl. Isoprene biosynthesis, and Ribonuclease III domain: radA, yacL, ispD, ispF, cysE, cysS, mrnC, rlmB, yacP, SBO17042.1, SBO17043.1, SBO17044.1, ispE
Mixed, incl. Ribonuclease III domain, and O-acyltransferase activity: cysE, cysS, mrnC, rlmB, yacP
Isoprene biosynthesis, and PIN-like domain superfamily: radA, yacL, ispD, ispF, ispE
Mixed, incl. TatD related DNase, and rRNA (adenine) methyltransferase activity: SBO18498.1, ksgA, rnmV, yabD, SBO18503.1
Ribosome: rpmH, rpsF, rpsR, rplI, smpB, rpsNB, rplK, rplA, rplL, rpsL, rpsG, fusA, rpsJ, rplC, rplD, rplW, rplB, rpsS, rplV, rpsC, rplP, rpmC, rpsQ, rplNA, rplX, rplE, rpsH, rplF, rplR, rpsE, rpmD, rplO, rpsM, rpsK, rplQ, rplM, rpsI, rpmEB, rplU, rpmA, rpsT, rpsO, rpmB, rpsP, rplS, rpfA, rpsU, lepA, rpsB, rplT, rpmI, rpsD, rpmGA, efp
Pyruvate metabolism, and Valine, leucine and isoleucine biosynthesis: idhA, ldhD, pta, nifJ, gcvH, ilvD, ilvB, ilvH, ilvC, leuA, leuB, leuC, leuD, ilvA, adhP, eutE, yidA, ywfO, lipL, acoA, acoB, SBO17292.1, frdC, budC, ackA, pdhA, pdhB, pdhC, pdhD, SBO17516.1, yktA, suhB, citB, citZ, icd, pycA, birA, pflB, pflA, accA, accD, accC, accB, lplJ, aldC, alsS, ADH, acyP, ldh
Pyruvate metabolism, and Valine, leucine and isoleucine biosynthesis: idhA, ldhD, pta, nifJ, ilvD, ilvB, ilvH, ilvC, leuA, leuB, leuC, leuD, ilvA, adhP, eutE, frdC, budC, ackA, SBO17516.1, yktA, suhB, citB, citZ, icd, pycA, birA, pflB, pflA, accA, accD, accC, accB, aldC, alsS, ADH, acyP, ldh
Pyruvate metabolism, and Valine, leucine and isoleucine biosynthesis: idhA, ldhD, pta, nifJ, ilvD, ilvB, ilvH, ilvC, leuA, leuB, leuC, leuD, ilvA, adhP, eutE, frdC, budC, ackA, SBO17516.1, pycA, birA, pflB, pflA, accA, accD, accC, accB, aldC, alsS, ADH, acyP, ldh
Valine, leucine and isoleucine biosynthesis, and L-lactate/malate dehydrogenase: idhA, ldhD, ilvD, ilvB, ilvH, ilvC, leuA, leuB, leuC, leuD, ilvA, budC, SBO17516.1, pycA, birA, aldC, alsS, ldh
Valine, leucine and isoleucine biosynthesis, and L-lactate/malate dehydrogenase: idhA, ldhD, ilvD, ilvB, ilvH, ilvC, leuA, leuB, leuC, leuD, ilvA, SBO17516.1, ldh
Isoleucine metabolic process: ilvD, ilvB, ilvH, ilvC, ilvA
Ribosome: rpmH, rpsF, rpsR, rplI, rpsNB, rplK, rplA, rplL, rpsL, rpsG, fusA, rpsJ, rplC, rplD, rplW, rplB, rpsS, rplV, rpsC, rplP, rpmC, rpsQ, rplNA, rplX, rplE, rpsH, rplF, rplR, rpsE, rpmD, rplO, rpsM, rpsK, rplQ, rplM, rpsI, rpmEB, rplU, rpmA, rpsT, rpsO, rpmB, rpsP, rplS, rpsU, rpsB, rplT, rpmI, rpsD
CoA carboxylase activity, and Butanoate metabolism: nifJ, adhP, eutE, frdC, pflB, pflA, accA, accD, accC, accB, ADH
CoA carboxylase activity: eutE, accA, accD, accC, accB
Ribosome: rpsF, rpsR, rplI, rpsNB, rplK, rplA, rplL, rpsL, rpsG, fusA, rpsJ, rplC, rplD, rplW, rplB, rpsS, rplV, rpsC, rplP, rpmC, rpsQ, rplNA, rplX, rplE, rpsH, rplF, rplR, rpsE, rpmD, rplO, rpsM, rpsK, rplQ, rplM, rpsI, rplU, rpmA, rpsO, rpsP, rplS, rpsB, rplT, rpmI, rpsD
